S-adenosyl-L-methionine biosynthesis in Bifidobacterium mongoliense DSM 21395

Class: Amino-acid biosynthesis. Proteins placed by automatic annotation (unreviewed entries).

Sub-pathway: S-adenosyl-L-methionine from L-methionine
Step 1 of 1: methionine adenosyltransferase (EC 2.5.1.6). Genes: metK (BMON_0105, A0A087CAD6)
  L-methionine + ATP + H2O = S-adenosyl-L-methionine + phosphate + diphosphate [RHEA:21080]
